(S)-3-hydroxy-3-methylglutaryl-CoA degradation in Cupriavidus phytorum

Class: Metabolic intermediate metabolism. Proteins placed by automatic annotation (unreviewed entries).

Sub-pathway: acetoacetate from (S)-3-hydroxy-3-methylglutaryl-CoA
Step 1 of 1: hydroxymethylglutaryl-CoA lyase (EC 4.1.3.4). Genes: C7416_1174 (A0A1C3W8E5)
  (3S)-3-hydroxy-3-methylglutaryl-CoA = acetoacetate + acetyl-CoA [RHEA:24404]
